A KEGG organism pathway
Organism: Jeotgalibaca ciconiae (Prokaryotes > Bacteria > Bacilli > Jeotgalibaca)
Genes are placed on KEGG's reference pathway by orthology. The organism may not use every step.

[Reaction sequence 1]
Step 1: L-Serine => O-Acetyl-L-serine. L-Serine + Acetyl-CoA <=> O-Acetyl-L-serine + CoA (R00586, EC 2.3.1.30). Catalysed by serine O-acetyltransferase: cysE (EJN90_02480).
Step 2: O-Acetyl-L-serine + Hydrogen sulfide => L-Cysteine. O-Acetyl-L-serine + Hydrogen sulfide <=> L-Cysteine + Acetate (R00897, EC 2.5.1.47). Catalysed by cysteine synthase: cysK (EJN90_02845), EJN90_03630.

[Further reactions]
  3'-Phosphoadenylyl sulfate => Adenylyl sulfate. 3'-Phosphoadenylyl sulfate + H2O <=> Adenylyl sulfate + Orthophosphate (R00508, EC 3.1.3.7). Catalysed by bifunctional oligoribonuclease and PAP phosphatase NrnA: EJN90_11695.
  O-Succinyl-L-homoserine + Hydrogen sulfide => Succinate + L-Homocysteine. O-Succinyl-L-homoserine + Hydrogen sulfide <=> L-Homocysteine + Succinate (R01288, EC 2.5.1.48). Catalysed by cystathionine gamma-synthase: EJN90_05850.
  Thiosulfate => Sulfite. Thiosulfate + Cyanide ion <=> Sulfite + Thiocyanate (R01931, EC 2.8.1.1). Catalysed by thiosulfate/3-mercaptopyruvate sulfurtransferase: EJN90_07605.
  L-Homoserine => O-Succinyl-L-homoserine. Succinyl-CoA + L-Homoserine <=> CoA + O-Succinyl-L-homoserine (R01777, EC 2.3.1.46). Catalysed by homoserine O-succinyltransferase/O-acetyltransferase: EJN90_01705.

[Other genes on the map]
  EJN90_07220: aliphatic sulfonate ABC transporter substrate-binding protein [K15553]
  EJN90_07210: ABC transporter permease subunit [K15554]
  EJN90_07215: ATP-binding cassette domain-containing protein [K15555; EC 7.6.2.14]

The pathway described above: Sulfur metabolism - Jeotgalibaca ciconiae
KEGG pathway jeh00920
Class: Metabolism > Energy metabolism

[Modules complete in this genome]
  Cysteine biosynthesis, serine => cysteine (M00021)
